Lipoprotein biosynthesis (diacylglyceryl transfer) in Pandoraea nosoerga

Class: Protein modification. Proteins placed by automatic annotation (unreviewed entries).

Member: phosphatidylglycerol--prolipoprotein diacylglyceryl transferase (EC 2.5.1.145). Genes: lgt (PNO31109_03339, A0A5E4WJ85)
  L-cysteinyl-[prolipoprotein] + a 1,2-diacyl-sn-glycero-3-phospho-(1'-sn-glycerol) = an S-1,2-diacyl-sn-glyceryl-L-cysteinyl-[prolipoprotein] + sn-glycerol 1-phosphate + H(+) [RHEA:56712]
